Organism: cyanobacterium endosymbiont of Braarudosphaera bigelowii, genome GCF_020885515.1 (Cyanobacteriota); 3 of 10 orthologous groups of one pathway present.

- AcoB, Pyruvate/2-oxoglutarate/acetoin dehydrogenase complex, dehydrogenase (E1) component, beta subunit (COG0022; EC 1.2.4.1): LPC16_RS04800 (WP_229636997.1, 327 aa)
  N(6)-[(R)-lipoyl]-L-lysyl-[protein] + pyruvate + H(+) = N(6)-[(R)-S(8)-acetyldihydrolipoyl]-L-lysyl-[protein] + CO2
- AceF, Pyruvate/2-oxoglutarate dehydrogenase complex, dihydrolipoamide acyltransferase (E2) component (COG0508; EC 2.3.1.12): LPC16_RS02375 (WP_229637593.1, 414 aa)
  N(6)-[(R)-dihydrolipoyl]-L-lysyl-[protein] + acetyl-CoA = N(6)-[(R)-S(8)-acetyldihydrolipoyl]-L-lysyl-[protein] + CoA
- AcoA, TPP-dependent pyruvate or acetoin dehydrogenase subunit alpha (COG1071; EC 1.2.4.1): LPC16_RS05240 (WP_040055045.1, 343 aa)
  N(6)-[(R)-lipoyl]-L-lysyl-[protein] + pyruvate + H(+) = N(6)-[(R)-S(8)-acetyldihydrolipoyl]-L-lysyl-[protein] + CO2
Not found in this genome: PorA (COG0674), PorB (COG1013), PorG (COG1014), PorD (COG1144), PflD (COG1882), AceE (COG2609), PDC1 (COG3961)

Pathway or system: Pyruvate oxidation.
